A KEGG organism pathway
Organism: Hipposideros armiger (great roundleaf bat) (Eukaryotes > Animals > Mammals > Chiroptera)
The steps and any description are KEGG's general ones. This genome's genes are matched to them by orthology.

Interactions and regulation (reference wiring, genes placed by orthology):
- NCBP1 binds NCBP2 and UPF1.
- NUDT21 binds CPSF6/CPSF7.
- CLP1 binds PCF11.
- The complex of FIP1L1 + CPSF3 + CPSF2 + CPSF1 + CPSF4/CPSF4L binds the complex of WDR33 + WDR82 + PPP1CA/PPP1CB/PPP1CC + SSU72.
- NXF3 group (NXF3, NXF1, NXF5, 109377472 [NXF]) binds NXT2/NXT1.
- SYMPK binds the complex of CSTF1 + CSTF2/CSTF2T + CSTF3.
- MSI2/MSI1/DAZAP1 binds PABPC4L group (PABPC4L, PABPC1L, PABPC1, PABPC4, 109371803 [PABPC], 109392290 [PABPC]).
- ETF1 binds the complex of UPF1 + UPF2 + UPF3B.
- The complex of UPF1 + UPF2 + UPF3B binds GSPT2/GSPT1.
- GSPT2/GSPT1 binds PABPC4L group.
- SMG1 binds PPP2CA group (PPP2CA, PPP2CB, PPP2R1A, PPP2R1B, PPP2R2C, PPP2R2D, PPP2R2A, PPP2R3B, PPP2R3C, PPP2R3A, PPP2R5E, PPP2R5A, PPP2R5C, PPP2R5D, PPP2R5B, 109392769 [PPP2R2]) and SMG7.
- SMG1 activates UPF1 by phosphorylation and binding.
- SMG7 binds SMG5 and UPF1.
- SMG5 binds UPF1.
- PPP2CA group binds SMG5 and SMG6.
- SMG6 binds UPF1.
- HBS1L binds PELO.

Genes:
- RNMT (109396444): mRNA cap guanine-N7 methyltransferase [K00565; EC 2.1.1.56]
- ETF1 (109393031): eukaryotic peptide chain release factor subunit 1 [K03265]
- GSPT2 (109378447): eukaryotic peptide chain release factor GTP-binding subunit ERF3B [K03267]
- GSPT1 (109387164): eukaryotic peptide chain release factor GTP-binding subunit ERF3A isoform X1 [K03267]
- PPP2R1A (109377484): serine/threonine-protein phosphatase 2A 65 kDa regulatory subunit A alpha isoform [K03456]
- PPP2R1B (109388695): serine/threonine-protein phosphatase 2A 65 kDa regulatory subunit A beta isoform isoform X1 [K03456]
- PPP2R2C (109374120): protein phosphatase 2, regulatory subunit B, gamma [K04354]
- PPP2R2D (109383556): serine/threonine-protein phosphatase 2A 55 kDa regulatory subunit B delta isoform isoform X1 [K04354]
- PPP2R2A (109391741): serine/threonine-protein phosphatase 2A 55 kDa regulatory subunit B alpha isoform [K04354]
- 109392769: serine/threonine-protein phosphatase 2A 55 kDa regulatory subunit B beta isoform-like [K04354]
- PPP2CA (109382627): serine/threonine-protein phosphatase 2A catalytic subunit alpha isoform isoform X1 [K04382; EC 3.1.3.16]
- PPP2CB (109382969): serine/threonine-protein phosphatase 2A catalytic subunit beta isoform [K04382; EC 3.1.3.16]
- SYMPK (109374722): symplekin [K06100]
- PPP1CA (109384139): serine/threonine-protein phosphatase PP1-alpha catalytic subunit [K06269; EC 3.1.3.16]
- PPP1CB (109385685): serine/threonine-protein phosphatase PP1-beta catalytic subunit isoform X1 [K06269; EC 3.1.3.16]
- PPP1CC (109386108): serine/threonine-protein phosphatase PP1-gamma catalytic subunit isoform X1 [K06269; EC 3.1.3.16]
- PELO (109382144): protein pelota homolog [K06965]
- SMG1 (109395676): serine/threonine-protein kinase SMG1 isoform X1 [K08873; EC 2.7.11.1]
- SMG6 (109386873): telomerase-binding protein EST1A isoform X1 [K11124; EC 3.1.-.-]
- SMG5 (109393394): protein SMG5 isoform X1 [K11125]
- PPP2R3B (109375567): serine/threonine-protein phosphatase 2A regulatory subunit B'' subunit beta [K11583]
- PPP2R3C (109383886): serine/threonine-protein phosphatase 2A regulatory subunit B'' subunit gamma isoform X1 [K11583]
- PPP2R3A (109389233): serine/threonine-protein phosphatase 2A regulatory subunit B'' subunit alpha isoform X1 [K11583]
- PPP2R5E (109375911): serine/threonine-protein phosphatase 2A 56 kDa regulatory subunit epsilon isoform isoform X1 [K11584]
- PPP2R5A (109379146): serine/threonine-protein phosphatase 2A 56 kDa regulatory subunit alpha isoform [K11584]
- PPP2R5C (109381056): serine/threonine-protein phosphatase 2A 56 kDa regulatory subunit gamma isoform isoform X1 [K11584]
- PPP2R5D (109382865): serine/threonine-protein phosphatase 2A 56 kDa regulatory subunit delta isoform [K11584]
- PPP2R5B (109384306): serine/threonine-protein phosphatase 2A 56 kDa regulatory subunit beta isoform [K11584]
- DDX39B (109373086): spliceosome RNA helicase DDX39B [K12812; EC 5.6.2.7]
- ACIN1 (109393669): apoptotic chromatin condensation inducer in the nucleus isoform X1 [K12875]
- RBM8A (109373716): RNA-binding protein 8A isoform X1 [K12876]
- MAGOH (109395413): protein mago nashi homolog [K12877]
- ALYREF (109393013): THO complex subunit 4 [K12881]
- NCBP1 (109386395): nuclear cap-binding protein subunit 1 isoform X1 [K12882]
- NCBP2 (109387622): nuclear cap-binding protein subunit 2 isoform X1 [K12883]
- EIF4A3 (109383725): eukaryotic initiation factor 4A-III [K13025; EC 5.6.2.7]
- FUS (109374204): RNA-binding protein FUS isoform X1 [K13098]
- PNN (109383881): pinin [K13114]
- 109371803: LOW QUALITY PROTEIN: polyadenylate-binding protein 4-like [K13126]
- PABPC4L (109374131): polyadenylate-binding protein 4-like [K13126]
- PABPC1L (109379897): polyadenylate-binding protein 1-like [K13126]
- PABPC1 (109382807): polyadenylate-binding protein 1 isoform X1 [K13126]
- PABPC4 (109392253): LOW QUALITY PROTEIN: polyadenylate-binding protein 4-like [K13126]
- 109392290: polyadenylate-binding protein 5 [K13126]
- SRRM1 (109386763): serine/arginine repetitive matrix protein 1 isoform X1 [K13171]
- NXF3 (109376052): LOW QUALITY PROTEIN: nuclear RNA export factor 3 [K14284]
- 109377472: LOW QUALITY PROTEIN: nuclear RNA export factor 2-like [K14284]
- NXF1 (109384235): nuclear RNA export factor 1 [K14284]
- NXF5 (109389566): LOW QUALITY PROTEIN: nuclear RNA export factor 5 [K14284]
- NXT2 (109376728): NTF2-related export protein 2 isoform X1 [K14285]
- NXT1 (109377530): NTF2-related export protein 1 [K14285]
- PYM1 (109396883): partner of Y14 and mago isoform X1 [K14294]
- CASC3 (109380832): protein CASC3 [K14323]
- SAP18 (109387999): histone deacetylase complex subunit SAP18 [K14324]
- RNPS1 (109385911): RNA-binding protein with serine-rich domain 1 isoform X1 [K14325]
- UPF1 (109382426): regulator of nonsense transcripts 1 isoform X1 [K14326; EC 5.6.2.5, 5.6.2.3]
- UPF2 (109390478): regulator of nonsense transcripts 2 [K14327]
- UPF3B (109396215): regulator of nonsense transcripts 3B isoform X1 [K14328]
- PAPOLG (109375797): poly(A) polymerase gamma isoform X1 [K14376; EC 2.7.7.19]
- PAPOLB (109380207): poly(A) polymerase beta [K14376; EC 2.7.7.19]
- PAPOLA (109382742): poly(A) polymerase alpha isoform X1 [K14376; EC 2.7.7.19]
- PABPN1L (109389177): embryonic polyadenylate-binding protein 2 [K14396]
- PABPN1 (109393643): polyadenylate-binding protein 2 [K14396]
- NUDT21 (109395655): cleavage and polyadenylation specificity factor subunit 5 [K14397]
- CPSF6 (109381675): cleavage and polyadenylation specificity factor subunit 6 isoform X1 [K14398]
- CPSF7 (109390025): cleavage and polyadenylation specificity factor subunit 7 isoform X1 [K14398]
- CLP1 (109371620): polyribonucleotide 5'-hydroxyl-kinase Clp1 [K14399; EC 2.7.1.78]
- PCF11 (109383267): pre-mRNA cleavage complex 2 protein Pcf11 isoform X1 [K14400]
- CPSF1 (109375048): cleavage and polyadenylation specificity factor subunit 1 [K14401]
- CPSF2 (109382674): cleavage and polyadenylation specificity factor subunit 2 [K14402]
- CPSF3 (109386662): cleavage and polyadenylation specificity factor subunit 3 isoform X1 [K14403; EC 3.1.27.-]
- CPSF4 (109379054): cleavage and polyadenylation specificity factor subunit 4 isoform X1 [K14404]
- CPSF4L (109387207): putative cleavage and polyadenylation specificity factor subunit 4-like protein isoform X1 [K14404]
- FIP1L1 (109381794): pre-mRNA 3'-end-processing factor FIP1 isoform X1 [K14405]
- CSTF1 (109380093): cleavage stimulation factor subunit 1 [K14406]
- CSTF2 (109373141): cleavage stimulation factor subunit 2 isoform X1 [K14407]
- CSTF2T (109387532): cleavage stimulation factor subunit 2 tau variant [K14407]
- CSTF3 (109381146): cleavage stimulation factor subunit 3 [K14408]
- SMG7 (109379130): protein SMG7 isoform X1 [K14409]
- MSI2 (109379752): RNA-binding protein Musashi homolog 2 isoform X1 [K14411]
- MSI1 (109386225): RNA-binding protein Musashi homolog 1 isoform X1 [K14411]
- DAZAP1 (109390652): DAZ-associated protein 1 isoform X1 [K14411]
- HBS1L (109371920): HBS1-like protein isoform X1 [K14416]
- WDR82 (109373879): WD repeat-containing protein 82 [K14962]
- WDR33 (109371806): pre-mRNA 3' end processing protein WDR33 isoform X1 [K15542]
- SSU72 (109391177): RNA polymerase II subunit A C-terminal domain phosphatase SSU72 [K15544; EC 3.1.3.16]
- 109378502: ATP-dependent RNA helicase DDX19B isoform X1 [K18655; EC 5.6.2.7]
- GLE1 (109380195): nucleoporin GLE1 isoform X1 [K18723]
- TARDBP (109381285): TAR DNA-binding protein 43 [K23600]

This pathway is mRNA surveillance pathway - Hipposideros armiger (great roundleaf bat).
KEGG pathway hai03015
Class: Genetic Information Processing > Translation

The mRNA surveillance pathway is a quality control mechanism that detects and degrades abnormal mRNAs. These pathways include nonsense-mediated mRNA decay (NMD), nonstop mRNA decay (NSD), and no-go decay (NGD). NMD is a mechanism that eliminates mRNAs containing premature translation-termination codons (PTCs). In vertebrates, PTCs trigger efficient NMD when located upstream of an exon junction complex (EJC). Upf3, together with Upf1 and Upf2, may signal the presence of the PTC to the 5'end of the transcript, resulting in decapping and rapid exonucleolytic digestion of the mRNA. In the NSD pathway, which targets mRNAs lacking termination codons, the ribosome is believed to translate through the 3' untranslated region and stall at the end of the poly(A) tail. NSD involves an eRF3-like protein, Ski7p, which is hypothesized to bind the empty A site of the ribosome and recruit the exosome to degrade the mRNA from the 3' end. NGD targets mRNAs with stalls in translation elongation for endonucleolytic cleavage in a process involving the Dom34 and Hbs1 proteins.
